Pathway: Flagellar assembly - Geothrix sp. PMB-07
KEGG pathway gep02040
Organism: Geothrix sp. PMB-07 (Prokaryotes > Bacteria > Acidobacteriota > Geothrix)
Projected from a reference pathway through KEGG orthologs, so not all of it need apply to this organism.
Only part of this genome's gene assignments is listed here.
Class: Cellular Processes > Cell motility

Genes:
- flgA (Q9293_06410): flagellar basal body P-ring formation chaperone FlgA [K02386]
- flgB (Q9293_03860): flagellar basal body rod protein FlgB [K02387]
- flgC (Q9293_03855): flagellar basal body rod protein FlgC [K02388]
- Q9293_03810: flagellar hook capping FlgD N-terminal domain-containing protein [K02389]
- Q9293_03805: flagellar hook protein FlgE [K02390]
- Q9293_06400: flagellar hook-basal body protein [K02391]
- flgG (Q9293_06405): flagellar basal-body rod protein FlgG [K02392]
- Q9293_06205: flagellar basal body L-ring protein FlgH [K02393]
- Q9293_06210: flagellar basal body P-ring protein FlgI [K02394]
- flgK (Q9293_06235): flagellar hook-associated protein FlgK [K02396]
- Q9293_06240: flagellin [K02397]
- flgM (Q9293_06220): flagellar biosynthesis anti-sigma factor FlgM [K02398]
- flhA (Q9293_03925): flagellar biosynthesis protein FlhA [K02400]
- flhB (Q9293_08180): flagellar biosynthesis protein FlhB [K02401]
- Q9293_03910: FliA\/WhiG family RNA polymerase sigma factor [K02405]
- fliD (Q9293_00450): flagellar filament capping protein FliD [K02407]
- fliE (Q9293_03850): flagellar hook-basal body complex protein FliE [K02408]
- fliF (Q9293_03845): flagellar basal-body MS-ring\/collar protein FliF [K02409]
- fliG (Q9293_03840): flagellar motor switch protein FliG [K02410]
- Q9293_03835: FliH\/SctL family protein [K02411]
- Q9293_03830: FliI\/YscN family ATPase [K02412; EC 7.4.2.8]
- fliJ (Q9293_03825): flagellar export protein FliJ [K02413]
- Q9293_10950: flagellar basal body-associated FliL family protein [K02415]
- fliM (Q9293_03905): flagellar motor switch protein FliM [K02416]
- fliN (Q9293_03900): flagellar motor switch protein FliN [K02417]
- fliN (Q9293_10955): flagellar motor switch protein FliN [K02417]
- Q9293_08160: flagellar biosynthetic protein FliO [K02418]
- fliP (Q9293_08165): flagellar type III secretion system pore protein FliP [K02419]
- fliQ (Q9293_08170): flagellar biosynthesis protein FliQ [K02420]
- Q9293_08175: flagellar biosynthetic protein FliR [K02421]
- Q9293_00455: flagellar export chaperone FliS [K02422]
- Q9293_00470: flagellar export chaperone FliS [K02422]
- motA (Q9293_02180): flagellar motor stator protein MotA [K02556]
- Q9293_12320: MotA/TolQ/ExbB proton channel family protein [K02556]
- Q9293_02175: flagellar motor protein MotB [K02557]
- Q9293_12315: flagellar motor protein MotB [K02557]
- rpoN (Q9293_10340): RNA polymerase sigma-54 factor [K03092]
